EMBL GEMs Brevefilum fermentans: Glyoxylate and dicarboxylate metabolism
Organism: Brevefilum fermentans
3 reactions and 2 genes.
The model file names no subsystems; reactions are grouped by the subsystem or pathway that their identifiers have in BiGG, VMH, KEGG or MetaCyc, so a group may be only a fragment of its pathway.

1. Glycolate oxidase (GLYCTO1), EC 1.1.3.15
   Glycolate + O2 -> Glyoxylate + Hydrogen peroxide  (cytosol)
   Genes: WP_087861748.1

2. Glyoxylate dehydrogenase (GLXO3r), EC 1.2.3.5
   Glyoxylate + H2O + O2 -> H+ + Hydrogen peroxide + Oxalate  (cytosol)
   Genes: WP_087861993.1

3. Serine-glyoxilate aminotransferase (SPT_syn), EC 2.6.1.45
   Glyoxylate + L-Serine <-> Glycine + Hydroxypyruvate  (cytosol)